Pathway: Pinene, camphor and geraniol degradation - Knoellia sp. S7-12
KEGG pathway kno00907
Organism: Knoellia sp. S7-12 (Prokaryotes > Bacteria > Actinomycetota > Knoellia)
Projected from a reference pathway through KEGG orthologs, so not all of it need apply to this organism.
Only part of this genome's gene assignments is listed here.
Class: Metabolism > Metabolism of terpenoids and polyketides

## Reactions
* (2E)-5-Methylhexa-2,4-dienoyl-CoA => 3-Hydroxy-5-methylhex-4-enoyl-CoA. (2E)-5-Methylhexa-2,4-dienoyl-CoA + H2O <=> 3-Hydroxy-5-methylhex-4-enoyl-CoA (R08093, EC 4.2.1.17). Catalysed by 3-hydroxyacyl-CoA dehydrogenase / enoyl-CoA hydratase / 3-hydroxybutyryl-CoA epimerase: V6K52_02165.
* 3-Hydroxy-5-methylhex-4-enoyl-CoA => 5-Methyl-3-oxo-4-hexenoyl-CoA. 3-Hydroxy-5-methylhex-4-enoyl-CoA + NAD+ <=> 5-Methyl-3-oxo-4-hexenoyl-CoA + NADH + H+ (R08094, EC 1.1.1.35). Catalysed by 3-hydroxyacyl-CoA dehydrogenase / enoyl-CoA hydratase / 3-hydroxybutyryl-CoA epimerase: V6K52_02165.
* cis-2-Methyl-5-isopropylhexa-2,5-dienoyl-CoA => 3-Hydroxy-2,6-dimethyl-5-methylene-heptanoyl-CoA. cis-2-Methyl-5-isopropylhexa-2,5-dienoyl-CoA + H2O <=> 3-Hydroxy-2,6-dimethyl-5-methylene-heptanoyl-CoA (R06411, EC 4.2.1.17). Catalysed by 3-hydroxyacyl-CoA dehydrogenase / enoyl-CoA hydratase / 3-hydroxybutyryl-CoA epimerase: V6K52_02165.
* trans-2-Methyl-5-isopropylhexa-2,5-dienoyl-CoA => 3-Hydroxy-2,6-dimethyl-5-methylene-heptanoyl-CoA. trans-2-Methyl-5-isopropylhexa-2,5-dienoyl-CoA + H2O <=> 3-Hydroxy-2,6-dimethyl-5-methylene-heptanoyl-CoA (R06412, EC 4.2.1.17). Catalysed by 3-hydroxyacyl-CoA dehydrogenase / enoyl-CoA hydratase / 3-hydroxybutyryl-CoA epimerase: V6K52_02165.
